D-erythroascorbate biosynthesis in Paecilomyces variotii No. 5

Class: Cofactor biosynthesis. Proteins placed by automatic annotation (unreviewed entries).

Sub-pathway: dehydro-D-arabinono-1,4-lactone from D-arabinose
Step 2 of 2: D-arabinono-1,4-lactone oxidase (EC 1.1.3.37). Genes: PVAR5_2973 (V5FQR1)
  D-arabinono-1,4-lactone + O2 = dehydro-D-arabinono-1,4-lactone + H2O2 + H(+) [RHEA:23756]
